Organism: Spirodela polyrhiza
Source: MapMan bin assignment (PLAZA 5.0)

Modification (7):
Spipo21G0019800 Spipo22G0044400 Spipo0G0076500 Spipo0G0128400 Spipo8G0034300 Spipo0G0142100 Spipo2G0005300

Activities (2):
Spipo23G0017300, Spipo16G0048600

MapMan bin: Protein homeostasis > ubiquitin-proteasome system > N-degron pathways > Arg/N-degron pathway
Identifier: 19.2.1.2
Parent bin: Protein homeostasis > ubiquitin-proteasome system > N-degron pathways
Child terms with annotated genes: Protein homeostasis > ubiquitin-proteasome system > N-degron pathways > Arg/N-degron pathway > N-terminal modification (7); Protein homeostasis > ubiquitin-proteasome system > N-degron pathways > Arg/N-degron pathway > Arg/N-recognin activities (2)
